Riboflavin metabolism - Stenotrophomonas sp. KCTC 12332
KEGG pathway stek00740
Organism: Stenotrophomonas sp. KCTC 12332 (Prokaryotes > Bacteria > other Gammaproteobacteria > Stenotrophomonas)
Derived from the reference map by orthology, which does not show that the pathway is active here.
Class: Metabolism > Metabolism of cofactors and vitamins

## Riboflavin biosynthesis, plants and bacteria, GTP => riboflavin/FMN/FAD (module M00125, complete in this genome)
1. GTP => 2,5-Diamino-6-(5-phospho-D-ribosylamino)pyrimidin-4(3H)-one. GTP + 4 H2O <=> Formate + 2,5-Diamino-6-(5-phospho-D-ribosylamino)pyrimidin-4(3H)-one + 2 Orthophosphate (R00425, EC 3.5.4.25). Catalysed by GTP cyclohydrolase II: AXG53_07430; 3,4-dihydroxy 2-butanone 4-phosphate synthase / GTP cyclohydrolase II: AXG53_14465.
2. 2,5-Diamino-6-(5-phospho-D-ribosylamino)pyrimidin-4(3H)-one => 5-Amino-6-(5'-phosphoribosylamino)uracil. 2,5-Diamino-6-(5-phospho-D-ribosylamino)pyrimidin-4(3H)-one + H2O <=> 5-Amino-6-(5'-phosphoribosylamino)uracil + Ammonia (R03459, EC 3.5.4.26). Catalysed by diaminohydroxyphosphoribosylaminopyrimidine deaminase / 5-amino-6-(5-phosphoribosylamino)uracil reductase: AXG53_14480.
3. 5-Amino-6-(5'-phosphoribosylamino)uracil => 5-Amino-6-(5'-phospho-D-ribitylamino)uracil. 5-Amino-6-(5'-phospho-D-ribitylamino)uracil + NADP+ <=> 5-Amino-6-(5'-phosphoribosylamino)uracil + NADPH + H+ (R03458, EC 1.1.1.193). Catalysed by diaminohydroxyphosphoribosylaminopyrimidine deaminase / 5-amino-6-(5-phosphoribosylamino)uracil reductase: AXG53_14480.
4. 5-Amino-6-(5'-phospho-D-ribitylamino)uracil => 5-Amino-6-(1-D-ribitylamino)uracil. 5-Amino-6-(5'-phospho-D-ribitylamino)uracil + H2O <=> 5-Amino-6-(1-D-ribitylamino)uracil + Orthophosphate (R07280, EC 3.1.3.104). Catalysed by FMN hydrolase / 5-amino-6-(5-phospho-D-ribitylamino)uracil phosphatase: AXG53_16205.
5. New starting compound: D-Ribulose 5-phosphate => L-3,4-Dihydroxybutan-2-one 4-phosphate. D-Ribulose 5-phosphate <=> L-3,4-Dihydroxybutan-2-one 4-phosphate + Formate (R07281, EC 4.1.99.12). Catalysed by 3,4-dihydroxy 2-butanone 4-phosphate synthase / GTP cyclohydrolase II: AXG53_14465.
6. 5-Amino-6-(1-D-ribitylamino)uracil + L-3,4-Dihydroxybutan-2-one 4-phosphate => 6,7-Dimethyl-8-(D-ribityl)lumazine. 5-Amino-6-(1-D-ribitylamino)uracil + L-3,4-Dihydroxybutan-2-one 4-phosphate <=> 6,7-Dimethyl-8-(D-ribityl)lumazine + 2 H2O + Orthophosphate (R04457, EC 2.5.1.78). Catalysed by 6,7-dimethyl-8-ribityllumazine synthase: AXG53_14460.
7. 6,7-Dimethyl-8-(D-ribityl)lumazine => Riboflavin. 2 6,7-Dimethyl-8-(D-ribityl)lumazine <=> Riboflavin + 5-Amino-6-(1-D-ribitylamino)uracil (R00066, EC 2.5.1.9). Catalysed by riboflavin synthase: AXG53_14470.
8. Riboflavin => FMN. ATP + Riboflavin <=> ADP + FMN (R00549, EC 2.7.1.26). Catalysed by riboflavin kinase / FMN adenylyltransferase: AXG53_03765.
9. FMN => FAD. ATP + FMN <=> Diphosphate + FAD (R00161, EC 2.7.7.2). Catalysed by riboflavin kinase / FMN adenylyltransferase: AXG53_03765.

## Further reactions
- FMN => Riboflavin. FMN + H2O <=> Riboflavin + Orthophosphate (R00548, EC 3.1.3.102, 3.1.3.2). Catalysed by acid phosphatase (class A): AXG53_17565; FMN hydrolase / 5-amino-6-(5-phospho-D-ribitylamino)uracil phosphatase: AXG53_16205.
- Dimethylallyl diphosphate => Dimethylallyl phosphate. Dimethylallyl diphosphate + H2O <=> Dimethylallyl phosphate + Orthophosphate (R12896, EC 3.6.1.-). Catalysed by ADP-ribose diphosphatase: AXG53_13820.

## Compounds on the reference map, across all species
FAD; GTP; FMN; D-Ribulose 5-phosphate; Dimethylallyl diphosphate; Riboflavin; Ribitol; Reduced riboflavin; 5-Amino-6-(5'-phosphoribosylamino)uracil; 2,5-Diamino-6-(5-phospho-D-ribosylamino)pyrimidin-4(3H)-one; FADH2; Prenol; Lumichrome; Reduced FMN; Dimethylbenzimidazole; 6,7-Dimethyl-8-(D-ribityl)lumazine; 5-Amino-6-(5'-phospho-D-ribitylamino)uracil; 5-Amino-6-(1-D-ribitylamino)uracil; 7-Hydroxy-6-methyl-8-ribityllumazine; L-3,4-Dihydroxybutan-2-one 4-phosphate; 2-Amino-5-formylamino-6-(5-phospho-D-ribosylamino)pyrimidin-4(3H)-one; 2,5-Diamino-6-(5-phospho-D-ribitylamino)pyrimidin-4(3H)-one; Dimethylallyl phosphate; Prenylated FMNH2

## Modules complete in this genome
- Riboflavin biosynthesis, plants and bacteria, GTP => riboflavin/FMN/FAD (M00125)

## Related pathways
- Pentose phosphate pathway; Pentose and glucuronate interconversions; Purine metabolism; Porphyrin metabolism; Terpenoid backbone biosynthesis
